Solute transport > carrier-mediated transport > APC superfamily > AAAP family > amino acid transporter (ANT)
Prasinoderma coloniale, MapMan bin assignment (PLAZA 5.0)

Identifier: 24.2.3.4.4
Parent bin: Solute transport > carrier-mediated transport > APC superfamily > AAAP family

Genes assigned to this bin (1):
- PRCOL_00001319
